# Photosynthesis > photophosphorylation > cytochrome b6/f complex > assembly > assembly factor (HCF153)

Organism: Zostera marina
Source: MapMan bin assignment (PLAZA 5.0)

Genes assigned to this bin (1):
- Zosma02g24430

Identifier: 1.1.2.9.3
Parent bin: Photosynthesis > photophosphorylation > cytochrome b6/f complex > assembly
